Signaling by FGFR3

Organism: Bos taurus
Source: Reactome R-BTA-5654741; GO: fibroblast growth factor receptor signaling pathway (GO:0008543)

Inferred computationally, by protein orthology, from the curated human pathway; names of forms and residue numbers follow that pathway's proteins.

Part of: Signaling by FGFR
Sub-pathways:
- Downstream signaling of activated FGFR3
- FGFR3 ligand binding and activation
- Negative regulation of FGFR3 signaling

References, PMID: 7917292, 20602996, 15567848, 15863038, 12080084, 16597617, 15863030, 19247306

Members (sub-pathways included) (40): BRAF, CBL, F1MYF9, FGF1, FGF16, FGF17, FGF18, FGF2, FGF20, FGF23, FGF4, FGF5, FGF8, FGF9, FGFR3, FRS2, FRS3, G3MXH2, GAB1, GALNT3, GRB2, KRAS, MAPK1, MAPK3, MKNK1, NRAS, PIK3CA, PIK3R1, PPP2CA, PPP2CB, PPP2R1A, PTPN11, RPS27A, SHC1, SOS1, SPRY2, SRC, UBA52, UBB, UBC